L-cysteine biosynthesis in Parasitella parasitica

Class: Amino-acid biosynthesis. Proteins placed by automatic annotation (unreviewed entries).

Sub-pathway: L-cysteine from L-homocysteine and L-serine
Step 1 of 2: cystathionine beta-synthase (EC 4.2.1.22). Genes: PARPA_11169.1 scaffold 42800 (A0A0B7NMX7)
  L-homocysteine + L-serine = L,L-cystathionine + H2O [RHEA:10112]
